Corynebacterium sp. L4756
=========================

Carbohydrate-active enzymes of this genome, by CAZy family (locus or protein name [GenBank protein]).
Taxonomy ID: 3373097
Lineage: cellular organisms; Bacteria; Bacillati; Actinomycetota; Actinomycetes; Mycobacteriales; Corynebacteriaceae; Corynebacterium; unclassified Corynebacterium
Glycoside Hydrolases (GH) in 12 proteins; GlycosylTransferases (GT) in 30 proteins; Carbohydrate Esterases (CE) in 5 proteins; Carbohydrate-Binding Modules (CBM) in 2 proteins

GH3 (1): ACI3F2_12030 [XKQ23617.1]
GH13 (2): ACI3F2_03230 (TreS) [XKQ24411.1]; ACI3F2_07915 [XKQ22870.1]
GH25 (1): ACI3F2_07865 [XKQ22861.1]
GH32 (1): ACI3F2_08360 [XKQ22955.1]
GH76 (1): ACI3F2_11860 [XKQ23586.1]
GH77 (1): ACI3F2_03900 (MalQ) [XKQ24534.1]
GH183 (1): ACI3F2_08535 [XKQ22986.1]
GHnc (2): ACI3F2_09805 [XKQ23217.1]; ACI3F2_09190 [XKQ23099.1]
GT2 (5): ACI3F2_08745 [XKQ23024.1]; ACI3F2_10305 [XKQ23303.1]; ACI3F2_01150 [XKQ24035.1]; ACI3F2_12165 [XKQ23643.1]; ACI3F2_06520 [XKQ25011.1]
GT2+GT2 (1): ACI3F2_04135 [XKQ24578.1]
GT4 (9): ACI3F2_06095 [XKQ24930.1]; ACI3F2_04090 (fragment) [XKQ25069.1]; ACI3F2_12065 [XKQ23624.1]; ACI3F2_08355 (GlgA) [XKQ22954.1]; ACI3F2_02230 [XKQ24227.1]; ACI3F2_01935 (MshA) [XKQ24169.1]; ACI3F2_04780 [XKQ24692.1]; ACI3F2_04095 [XKQ24570.1]; ACI3F2_09355 [XKQ23130.1]
GT4+GT4 (1): ACI3F2_04125 [XKQ24576.1]
GT20 (1): ACI3F2_11400 (fragment) [XKQ23499.1]
GT28 (1): ACI3F2_04890 (MurG) [XKQ24712.1]
GT35 (1): ACI3F2_05180 [XKQ24765.1]
GT39 (1): ACI3F2_09485 [XKQ25129.1]
GT51 (2): ACI3F2_01575 [XKQ24103.1]; ACI3F2_12520 [XKQ25152.1]
GT53 (1): ACI3F2_01055 [XKQ24018.1]
GT81 (1): ACI3F2_08380 [XKQ22959.1]
GT85 (1): ACI3F2_01060 [XKQ24019.1]
GT87 (2): ACI3F2_07695 [XKQ22834.1]; ACI3F2_11740 [XKQ23564.1]
GT89 (1): ACI3F2_12150 (ZomB) [XKQ25146.1]
GT119 (2): ACI3F2_04885 [XKQ24711.1]; ACI3F2_00690 [XKQ23950.1]
CE1 (2): ACI3F2_12140 [XKQ23639.1]; ACI3F2_12145 [XKQ23640.1]
CE9 (1): ACI3F2_10635 [XKQ23364.1]
CE14 (2): ACI3F2_08435 [XKQ22968.1]; ACI3F2_09130 (McA) [XKQ23088.1]
CBM48+GH13 (2): ACI3F2_05085 (GlgX) [XKQ24747.1]; ACI3F2_07920 (GlgB) [XKQ22871.1]